Lipoprotein biosynthesis (signal peptide cleavage) in Ornithinimicrobium avium

Class: Protein modification. Proteins placed by automatic annotation (unreviewed entries).

Other members. Genes: lspA (DV701_05460, A0A345NKT2)
